Calvin cycle in Paenirhizobium selenitireducens ATCC BAA-1503

Class: Carbohydrate biosynthesis. Proteins placed by automatic annotation (unreviewed entries).

Member: fructose-bisphosphate aldolase (EC 4.1.2.13). Genes: RHIZ70_555 (A0A376AB08)
  beta-D-fructose 1,6-bisphosphate = D-glyceraldehyde 3-phosphate + dihydroxyacetone phosphate [RHEA:14729]
